Organism: Cucumis sativus
Source: MapMan bin assignment (MapMan store resource 536)

Genes assigned to this bin (4):
csav3_5g033290 csav3_5g033300 csav3_5g033310 csav3_7g026170

MapMan bin: Solute transport > carrier-mediated transport > DMT superfamily > nucleobase cation transporter (UPS)
Identifier: 24.2.1.2
Parent bin: Solute transport > carrier-mediated transport > DMT superfamily
